Glycogen biosynthesis in Syntrophotalea acetylenivorans

Class: Glycan biosynthesis. Proteins placed by automatic annotation (unreviewed entries).

Member: starch synthase (EC 2.4.1.21). Genes: glgA (A7E78_12445, A0A1L3GRK7)
  [(1->4)-alpha-D-glucosyl](n) + ADP-alpha-D-glucose = [(1->4)-alpha-D-glucosyl](n+1) + ADP + H(+) [RHEA:18189]
